Organism: Streptomyces wuyuanensis. Proteins placed by automatic annotation (unreviewed entries).

Member: gamma-glutamyltransferase (EC 2.3.2.2); glutathione gamma-glutamate hydrolase (EC 3.4.19.13). Genes: SAMN05444921_101602 (A0A1G9NBX4)
  an N-terminal (5-L-glutamyl)-[peptide] + an alpha-amino acid = 5-L-glutamyl amino acid + an N-terminal L-alpha-aminoacyl-[peptide] [RHEA:23904]
  glutathione + H2O = L-cysteinylglycine + L-glutamate [RHEA:28807]
  an S-substituted glutathione + H2O = an S-substituted L-cysteinylglycine + L-glutamate [RHEA:59468]

Pathway: glutathione metabolism (sulfur metabolism) in Streptomyces wuyuanensis.
